Organism: Actinomarinicola tropica. Proteins placed by automatic annotation (unreviewed entries).

Other members. Genes: pafA (GH723_09405, A0A5Q2RIC9)

Pathway: protein pupylation (protein modification) in Actinomarinicola tropica.
